# Asparagine Biosynthesis (PW684766)

Organism: Hafnia alvei ATCC 51873
Category: Metabolic
Propagated by homology from PW000813

## Description
Asparagine is an amino acid used in protein synthesis, specifically the biosynthesis of glycoproteins. In E.coli, L-asparagine can be synthesized from L-aspartic acid by either utilizing asparagine synthetase B with L-glutamine or ammonia. Both reactions are driven by ATP however the reaction with ammonia utilizes both asparagine synthetase B and aspartate-ammonia ligase.

## Reactions among these elements
1. L-Asparagine + Water => L-Aspartic acid + Ammonium; catalysed by asparaginase

## Proteins
Glutamine--fructose-6-phosphate aminotransferase [isomerizing]; Uncharacterized protein; Aminotransferase; Putative N(4)-(beta-N-acetylglucosaminyl)-L-asparaginase

## Genes in the diagram
glmS, HMPREF0454_01100, HMPREF0454_04740, HMPREF0454_03610, HMPREF0454_04068, HMPREF0454_02658

## Compounds and other labels in the diagram
Adenosine monophosphate; Adenosine triphosphate; Ammonium; Hydrogen Ion; L-Asparagine; L-Aspartic acid; L-Glutamic acid; L-Glutamine; Oxalacetic acid; Oxoglutaric acid; Pyrophosphate; Water